Thiamine metabolism in unclassified Bacteroides (metagenomic species pangenome msp_0721)
Subsystem of Gut microbiome atlas model msp_0721, a genome-scale metabolic model of unclassified Bacteroides (metagenomic species pangenome msp_0721). It holds 9 reactions.
The model file names no subsystems; reactions are grouped by the subsystem or pathway that their identifiers have in BiGG, VMH, KEGG or MetaCyc, so a group may be only a fragment of its pathway.

- ATP + Toxopyrimidine → ADP + 4-Amino-5-phosphomethyl-2-methylpyrimidine in the cytosol. ATP:4-amino-5-hydroxymethyl-2-methylpyrimidine 5-phosphotransferase (EC 2.7.1.49), no gene assigned.
- ATP + 4-Amino-5-phosphomethyl-2-methylpyrimidine ⇌ ADP + 4-Amino-2-methyl-5-diphosphomethylpyrimidine in the cytosol. ATP:4-amino-2-methyl-5-phosphomethylpyrimidine phosphotransferase (EC 2.7.4.7), no gene assigned.
- H+ + 4-Methyl-5--2-phosphoethyl-thiazole + 4-Amino-2-methyl-5-diphosphomethylpyrimidine ⇌ PPi + Thiamine phosphate in the cytosol. 2-Methyl-4-amino-5-hydroxymethylpyrimidine-diphosphate:4-methyl-5- (EC 2.5.1.3), no gene assigned.
- ATP + Thiamine phosphate ⇌ ADP + TPP in the cytosol. ATP:thiamin-phosphate phosphotransferase (EC 2.7.4.16), no gene assigned.
- H2O + TPP → Phosphate + H+ + Thiamine phosphate in the cytosol. Thiamin diphosphate phosphohydrolase (EC 3.6.1.15), no gene assigned.
- H2O + Thiamine phosphate → Phosphate + H+ + Thiamin in the cytosol. thiamin phosphatase, extracellular (EC 3.1.3.-, 3.1.3.2), no gene assigned.
- ATP + 4-Methyl-5--2-hydroxyethyl-thiazole → ADP + 4-Methyl-5--2-phosphoethyl-thiazole in the cytosol. ATP:4-methyl-5-(2-hydroxyethyl)-thiazole 2-phosphotransferase (EC 2.7.1.50), no gene assigned.
- Pyruvate + H+ + Glyceraldehyde3-phosphate → CO2 + 1-deoxy-D-xylulose5-phosphate in the cytosol. 1-Deoxy-D-xylulose-5-phosphate pyruvate-lyase (carboxylating) (EC 2.2.1.7), no gene assigned.
- L-Cysteine + C15811 ⇌ L-Alanine + C15812 in the cytosol. L-cysteine:[ThiI] sulfurtransferase (EC 2.8.1.7), no gene assigned.